Chlorophyll biosynthesis in Solanum lycopersicum

Class: Porphyrin-containing compound metabolism. Proteins placed by automatic annotation (unreviewed entries).

Member: protochlorophyllide reductase (EC 1.3.1.33). Genes: Q9LL35, Q9LL37, POR2 (A0A3Q7HEX8), POR (A0A3Q7IBI0), LOC101248079 (A0A3Q7J565)
  chlorophyllide a + NADP(+) = protochlorophyllide a + NADPH + H(+) [RHEA:11132]
Member: magnesium chelatase (EC 6.6.1.1). Genes: LOC101248868 (A0A3Q7FY87), LOC101255435 (A0A3Q7J6X7)
  protoporphyrin IX + Mg(2+) + ATP + H2O = Mg-protoporphyrin IX + ADP + phosphate + 3 H(+) [RHEA:13961]
Member: glutamate-1-semialdehyde 2,1-aminomutase (EC 5.4.3.8). Genes: GSA-AT (A0A3Q7FYH4)
  (S)-4-amino-5-oxopentanoate = 5-aminolevulinate [RHEA:14265]
Member: magnesium-protoporphyrin IX monomethyl ester (oxidative) cyclase (EC 1.14.13.81). Genes: LOC101257518 (A0A3Q7IJU8)
  Mg-protoporphyrin IX 13-monomethyl ester + 3 NADPH + 3 O2 + 2 H(+) = 3,8-divinyl protochlorophyllide a + 3 NADP(+) + 5 H2O [RHEA:33235]
Member: 3,8-divinyl protochlorophyllide a 8-vinyl-reductase (NADPH) (EC 1.3.1.75). Genes: LOC101247061 (A0A3Q7EGF4)
  protochlorophyllide a + NADP(+) = 3,8-divinyl protochlorophyllide a + NADPH + H(+) [RHEA:48884]
Other members. Genes: IPI (A9LRT7), IPI2 (D7NJ40), Q9LL33, IDI2 (A0A3Q7GN50), IDI1 (A0A3Q7GXR4), Solyc00g060710.1 (A0A494G9H9)
